Type VII secretion system in Pimelobacter simplex VKM Ac-2033D

Genome GCF_000785495.1 (Actinomycetota); 2 of 11 orthologous groups present.

- EccB, Type VII secretion system protein EccB (COG6049): KR76_RS02740 (WP_038676450.1, 465 aa)
- EccC, Type VII secretion system protein EccC (COG6062): KR76_RS02715 (WP_235319101.1, 1366 aa)
Not found in this genome: EccA (COG1223), EccE (COG6050), EspE (COG6052), EspF (COG6053), EspG (COG6054), EspH (COG6055), EspJ (COG6056), EspK (COG6057), EssA (COG6051)
